UDP-N-acetyl-alpha-D-glucosamine biosynthesis in Marinactinospora thermotolerans DSM 45154

Class: Nucleotide-sugar biosynthesis. Proteins placed by automatic annotation (unreviewed entries).

Sub-pathway: UDP-N-acetyl-alpha-D-glucosamine from N-acetyl-alpha-D-glucosamine 1-phosphate
Step 1 of 1: UDP-N-acetylglucosamine diphosphorylase (EC 2.7.7.23); glucosamine-1-phosphate N-acetyltransferase (EC 2.3.1.157). Genes: glmU (SAMN02745673_04203, A0A1T4SZP0)
  N-acetyl-alpha-D-glucosamine 1-phosphate + UTP + H(+) = UDP-N-acetyl-alpha-D-glucosamine + diphosphate [RHEA:13509]
  alpha-D-glucosamine 1-phosphate + acetyl-CoA = N-acetyl-alpha-D-glucosamine 1-phosphate + CoA + H(+) [RHEA:13725]
